Geranylgeranyldiphosphate biosynthesis II (plastidic)

Organism: Gossypium raimondii
Source: Plant Reactome R-GRA-1119545; GO: geranylgeranyl diphosphate biosynthetic process (GO:0033386)

Inferred computationally, by protein orthology, from the curated rice pathway; names of forms and residue numbers follow that pathway's proteins.

Parent pathway: Secondary metabolism

Steps:

Step 1. 3-phosphoshikimate 1-carboxyvinyltransferase
Reaction: IPPP + FAPP -> geranylgeranyl diphosphate + PPi
Location: plastid stroma
Catalysed by: 3-phosphoshikimate 1-carboxyvinyltransferase, geranylgeranyl diphosphate synthase activity (EC 2.5.1.29)
Where:
  IPPP = isopentenyl diphosphate(3-)
  FAPP = 2-trans,6-trans-farnesyl diphosphate(3-)
  geranylgeranyl diphosphate = 2-trans,6-trans,10-trans-geranylgeranyl diphosphate
  3-phosphoshikimate 1-carboxyvinyltransferase = any of LOC105770666, LOC105798312

Genes (2): LOC105770666, LOC105798312